Gut microbiome atlas model msp_0919: Methane metabolism
Organism: unclassified Sutterella (metagenomic species pangenome msp_0919)
4 reactions.
The model file names no subsystems; reactions are grouped by the subsystem or pathway that their identifiers have in BiGG, VMH, KEGG or MetaCyc, so a group may be only a fragment of its pathway.

1. D-Fructose-1,6-bisphosphate 1-phosphohydrolase, EC 3.1.3.11
   H2O + D-fructose-1,6-bisphosphate → Phosphate + H+ + D-fructose-6-phosphate  (cytosol)

2. D-Fructose-1,6-bisphosphate D-glyceraldehyde-3-phosphate-lyase, EC 4.1.2.13
   D-fructose-1,6-bisphosphate ⇌ Glycerone-phosphate + Glyceraldehyde3-phosphate  (cytosol)

3. rxn07849, EC 1.2.99.5
   H2O + Formylmethanofuran ⇌ Formate + Methanofuran  (cytosol)

4. Formate:NADP+ oxidoreductase, EC 1.2.1.43
   NADP + Formate → NADPH + CO2  (cytosol)